Choline biosynthesis I

Organism: Brassica rapa
Source: Plant Reactome R-BRA-1119556; GO: choline biosynthetic process (GO:0042425)

Inferred computationally, by protein orthology, from the curated rice pathway; names of forms and residue numbers follow that pathway's proteins.

Parent pathway: Fatty acid and lipid metabolism

Steps in order:

(1) L-serine->ethanolamine+CO2
Reaction: L-Ser => ETA + CO2
Takes place in: cytosol
Enzyme or catalyst: Homologues of Serine decarboxylase, carboxy-lyase activity (EC 4.1.1)
Where:
  L-Ser = L-serine zwitterion
  ETA = ethanolaminium(1+)
  Homologues of Serine decarboxylase = any of A08p010170.1_BraROA, A09p022230.1_BraROA, A05p027110.1_BraROA
Next: step 2

(2) ethanolamine+ATP->phosphoryl-ethanolamine+ADP
Reaction: ETA + ATP => PETA + ADP
Takes place in: cytosol
Enzyme or catalyst: Ethanolamine kinase, ethanolamine kinase activity (EC 2.7.1.82)
Where:
  PETA = O-phosphoethanolamine
  Ethanolamine kinase = any of Homologues of Ethanolamine kinase, A07p023390.1_BraROA
  Homologues of Ethanolamine kinase = any of A07p047200.1_BraROA, A07p044970.1_BraROA, A09p035210.1_BraROA, A09p041570.1_BraROA
Next: step 3

(3) phosphoryl-ethanolamine+SAM->N-methylethanolamine phosphate+SAH
Reaction: PETA + AdoMet => N-methylethanolamine phosphate + AdoHcy
Takes place in: cytosol
Where:
  AdoMet = S-adenosyl-L-methionine zwitterion
  AdoHcy = S-adenosyl-L-homocysteine zwitterion
Next: step 4

(4) N-methylethanolamine phosphate+SAM->N-dimethylethanolamine phosphate+SAH
Reaction: N-methylethanolamine phosphate + AdoMet => N,N-dimethylethanolamine phosphate + AdoHcy
Takes place in: cytosol
Enzyme or catalyst: Homologues of Phosphoethanolamine N-methyltransferase, phosphoethanolamine N-methyltransferase activity (EC 2.1.1.103)
Where:
  Homologues of Phosphoethanolamine N-methyltransferase = any of A07p036540.1_BraROA, A05p041500.1_BraROA, A04p014500.1_BraROA, A06p005130.1_BraROA
Next: step 5

(5) N-dimethylethanolamine phosphate+SAM->phosphoryl-choline+SAH
Reaction: N,N-dimethylethanolamine phosphate + AdoMet => ChoP + AdoHcy
Takes place in: cytosol
Where:
  ChoP = phosphocholine

Genes (12): A04p014500.1_BraROA, A05p027110.1_BraROA, A05p041500.1_BraROA, A06p005130.1_BraROA, A07p023390.1_BraROA, A07p036540.1_BraROA, A07p044970.1_BraROA, A07p047200.1_BraROA, A08p010170.1_BraROA, A09p022230.1_BraROA, A09p035210.1_BraROA, A09p041570.1_BraROA